Pyridoxal phosphate biosynthesis in Atribacter laminatus RT761

Genome GCF_015775515.1 (Other_Bacteria); 2 of 8 orthologous groups present.

- PdxB, 4-phosphoerythronate dehydrogenase (COG1052; EC 1.1.1.290): RT761_RS05040 (WP_218112985.1, 328 aa)
  4-phospho-D-erythronate + NAD(+) = (R)-3-hydroxy-2-oxo-4-phosphooxybutanoate + NADH + H(+)
- pdxA, 4-hydroxy-L-threonine phosphate dehydrogenase PdxA (COG1995; EC 1.1.1.262): RT761_RS06550 (WP_218113271.1, 342 aa)
  4-(phosphooxy)-L-threonine + NAD(+) = 3-amino-2-oxopropyl phosphate + CO2 + NADH
Not found in this genome: dxs (COG1154), pdxJ (COG0854), pdxK (COG2240), pdxH (COG0259), SNZ1 (COG0214), SNZ2 (COG0311)
